L-threonine degradation via propanoate pathway in Rhodoferax sediminis

Class: Amino-acid degradation. Proteins placed by automatic annotation (unreviewed entries).

Sub-pathway: propanoate from L-threonine
Step 1 of 4: threonine ammonia-lyase (EC 4.3.1.19); L-serine ammonia-lyase (EC 4.3.1.17). Genes: EUB48_20785 (A0A515DGG2)
  L-threonine = 2-oxobutanoate + NH4(+) [RHEA:22108]
  L-serine = pyruvate + NH4(+) [RHEA:19169]
